A KEGG organism pathway
Organism: Bacteroidales bacterium CF (Prokaryotes > Bacteria > Bacteroidota > unclassified Bacteroidales)
The steps and any description are KEGG's general ones. This genome's genes are matched to them by orthology.

Reactions
D-Glucose 1-phosphate => dTDP-glucose. dTTP + D-Glucose 1-phosphate <=> Diphosphate + dTDP-glucose (R02328, EC 2.7.7.24). Catalysed by glucose-1-phosphate thymidylyltransferase: rmlA1 (BRDCF_p625).
dTDP-glucose => dTDP-4-oxo-6-deoxy-D-glucose. dTDP-glucose <=> dTDP-4-oxo-6-deoxy-D-glucose + H2O (R06513, EC 4.2.1.46). Catalysed by dTDP-glucose 4,6-dehydratase: rfbB (BRDCF_p622).

The pathway described above: Acarbose and validamycin biosynthesis - Bacteroidales bacterium CF
KEGG pathway bacc00525
Class: Metabolism > Biosynthesis of other secondary metabolites
